Organism: Malus domestica
Source: MapMan bin assignment (PLAZA 5.0)

Subgroup 1 (3):
MD06G1182900, MD09G1041200, MD14G1188800

Subgroup 2 (6):
MD03G1116400, MD04G1099100, MD11G1134600, MD12G1119700, MD13G1183800, MD16G1184200

Subgroup 3 (6):
MD01G1028600, MD01G1030500, MD05G1220500, MD05G1255400, MD10G1202900, MD10G1235500

Subgroup 4 (66):
MD14G1055900, MD12G1165500, MD09G1182600, MD04G1151400, MD09G1182800, MD10G1217900, MD05G1313600, MD09G1182700, MD12G1055900, MD16G1104500, MD01G1198300, MD00G1165600, MD10G1082400, MD13G1104400, MD00G1096000, MD02G1089500, MD05G1072100, MD03G1226000, MD14G1168200, MD09G1248700, MD13G1108200, MD11G1291000, MD03G1096100, MD09G1021400, MD11G1075300,
MD03G1071600, MD11G1110600, MD12G1078200, MD08G1036700, MD07G1266000, MD13G1107900, MD16G1107800, MD15G1389000, MD16G1064000, MD10G1296100, MD06G1162400, MD13G1065500, MD00G1085900, MD07G1002400, MD05G1239600, MD03G1270200, MD04G1126800, MD14G1024200, MD13G1214800, MD05G1075400, MD11G1245000, MD09G1061100, MD17G1241200, MD02G1155200, MD10G1082500,
MD05G1314700, MD13G1108100, MD07G1098900, MD02G1218200, MD16G1108200, MD11G1291200, MD14G1164300, MD16G1219900, MD08G1205100, MD16G1262900, MD02G1318800, MD16G1282700, MD06G1157700, MD17G1056500, MD17G1021400, MD15G1388900

Subgroup 5 (146):
MD04G1174300, MD14G1109400, MD17G1154800, MD15G1193000, MD11G1068600, MD11G1252000, MD12G1103100, MD14G1184200, MD14G1142700, MD14G1041600, MD11G1001300, MD07G1010800, MD09G1172100, MD02G1123800, MD15G1011000, MD04G1208600, MD02G1058700, MD10G1187400, MD15G1317400, MD15G1079700, MD03G1087100, MD01G1036900, MD07G1077600, MD07G1254100, MD13G1089200,
MD11G1307700, MD07G1068500, MD13G1212600, MD16G1164700, MD08G1011000, MD11G1257600, MD00G1110500, MD15G1161000, MD11G1198000, MD11G1217700, MD13G1260900, MD02G1016500, MD07G1091500, MD04G1064900, MD03G1001600, MD06G1005400, MD03G1064500, MD07G1128400, MD00G1028500, MD01G1049700, MD17G1037800, MD12G1078800, MD03G1200700, MD05G1306100, MD02G1239200,
MD15G1169400, MD02G1311700, MD03G1034800, MD11G1114600, MD06G1239200, MD02G1223200, MD08G1097400, MD02G1313100, MD05G1199400, MD15G1192900, MD16G1018400, MD00G1050100, MD02G1113400, MD06G1127400, MD13G1236900, MD09G1036200, MD15G1007400, MD01G1167200, MD13G1020200, MD02G1058600, MD15G1141500, MD15G1377900, MD07G1290600, MD07G1201700, MD00G1171600,
MD13G1133300, MD17G1218900, MD16G1089400, MD10G1085100, MD06G1220700, MD15G1344800, MD16G1263000, MD01G1155300, MD09G1215300, MD06G1088300, MD04G1178400, MD14G1132500, MD01G1136700, MD01G1067800, MD13G1167400, MD15G1237800, MD07G1009300, MD12G1187900, MD12G1212400, MD07G1126700, MD12G1144900, MD05G1083400, MD17G1233600, MD11G1036700, MD09G1240700,
MD02G1027800, MD17G1282000, MD06G1111300, MD06G1036300, MD00G1071800, MD04G1100800, MD07G1233300, MD03G1178200, MD04G1131800, MD15G1377700, MD01G1051600, MD17G1198000, MD08G1190400, MD15G1107900, MD08G1128400, MD12G1193900, MD15G1228600, MD14G1230200, MD03G1237000, MD09G1209600, MD14G1203800, MD16G1167800, MD12G1222600, MD04G1125800, MD06G1035800,
MD04G1199600, MD10G1168300, MD08G1190600, MD14G1097100, MD13G1165000, MD15G1316800, MD08G1111000, MD10G1285100, MD10G1185600, MD02G1247900, MD16G1216300, MD11G1096200, MD00G1145000, MD14G1245300, MD07G1133100, MD15G1115700, MD15G1214000, MD07G1148900, MD12G1120500, MD07G1126800, MD04G1044500

Subgroup 6 (20):
MD03G1116800, MD03G1296100, MD04G1099800, MD06G1193400, MD08G1119900, MD09G1051400, MD09G1135100, MD09G1259600, MD11G1134800, MD11G1315500, MD12G1119900, MD13G1028300, MD13G1072100, MD13G1175100, MD14G1200500, MD16G1031200, MD16G1072700, MD16G1176800, MD17G1041600, MD17G1124100

Subgroup 7 (14):
MD01G1082000 MD01G1218700 MD02G1290000 MD03G1012000 MD06G1109400 MD07G1037000 MD07G1150400 MD07G1288600 MD09G1260200 MD10G1106400 MD11G1014900 MD12G1055100 MD14G1054300 MD14G1130400

Subgroup 8 (2):
MD05G1208500, MD10G1195000

Subgroup 9 (5):
MD11G1292600, MD03G1272000, MD16G1179600, MD13G1177600, MD06G1032100

Subgroup 10 (2):
MD17G1236500, MD09G1244500

Subgroup 11 (2):
MD16G1071900, MD13G1071200

MapMan bin: Protein homeostasis > ubiquitin-proteasome system > ubiquitin-fold protein conjugation > ubiquitin conjugation (ubiquitylation) > ubiquitin-ligase E3 activities > RING-domain E3 ligase activities
Identifier: 19.2.2.1.4.3
Parent bin: Protein homeostasis > ubiquitin-proteasome system > ubiquitin-fold protein conjugation > ubiquitin conjugation (ubiquitylation) > ubiquitin-ligase E3 activities
Child terms with annotated genes: Protein homeostasis > ubiquitin-proteasome system > ubiquitin-fold protein conjugation > ubiquitin conjugation (ubiquitylation) > ubiquitin-ligase E3 activities > RING-domain E3 ligase activities > RING-C2-class E3 ligase (3); Protein homeostasis > ubiquitin-proteasome system > ubiquitin-fold protein conjugation > ubiquitin conjugation (ubiquitylation) > ubiquitin-ligase E3 activities > RING-domain E3 ligase activities > E3 ubiquitin ligase (LOG2/LUL) (6); Protein homeostasis > ubiquitin-proteasome system > ubiquitin-fold protein conjugation > ubiquitin conjugation (ubiquitylation) > ubiquitin-ligase E3 activities > RING-domain E3 ligase activities > E3 ubiquitin ligase (BRG) (6); Protein homeostasis > ubiquitin-proteasome system > ubiquitin-fold protein conjugation > ubiquitin conjugation (ubiquitylation) > ubiquitin-ligase E3 activities > RING-domain E3 ligase activities > RING-HC-class E3 ligase (66); Protein homeostasis > ubiquitin-proteasome system > ubiquitin-fold protein conjugation > ubiquitin conjugation (ubiquitylation) > ubiquitin-ligase E3 activities > RING-domain E3 ligase activities > RING-H2-class ligase activities (146); Protein homeostasis > ubiquitin-proteasome system > ubiquitin-fold protein conjugation > ubiquitin conjugation (ubiquitylation) > ubiquitin-ligase E3 activities > RING-domain E3 ligase activities > RING-v-class E3 ligase (20); Protein homeostasis > ubiquitin-proteasome system > ubiquitin-fold protein conjugation > ubiquitin conjugation (ubiquitylation) > ubiquitin-ligase E3 activities > RING-domain E3 ligase activities > E3 ubiquitin ligase (SINA) (14); Protein homeostasis > ubiquitin-proteasome system > ubiquitin-fold protein conjugation > ubiquitin conjugation (ubiquitylation) > ubiquitin-ligase E3 activities > RING-domain E3 ligase activities > E3 ubiquitin ligase (DA2) (2); Protein homeostasis > ubiquitin-proteasome system > ubiquitin-fold protein conjugation > ubiquitin conjugation (ubiquitylation) > ubiquitin-ligase E3 activities > RING-domain E3 ligase activities > E3 ubiquitin ligase (PIR) (5); Protein homeostasis > ubiquitin-proteasome system > ubiquitin-fold protein conjugation > ubiquitin conjugation (ubiquitylation) > ubiquitin-ligase E3 activities > RING-domain E3 ligase activities > E3 ubiquitin ligase (FLY) (2); Protein homeostasis > ubiquitin-proteasome system > ubiquitin-fold protein conjugation > ubiquitin conjugation (ubiquitylation) > ubiquitin-ligase E3 activities > RING-domain E3 ligase activities > E3 ubiquitin ligase (SNIPER) (2)
